# Lipid metabolism > lipid degradation > phospholipase activities > phospholipase D activities > phospholipase D (PLD-zeta)

Organism: Lonicera japonica
Source: MapMan bin assignment (PLAZA 5.0)

Genes assigned to this bin (4):
Lj3A826G71, Lj3C826T3, Lj6A682T77, Lj9C201G7

Identifier: 5.7.2.4.5
Parent bin: Lipid metabolism > lipid degradation > phospholipase activities > phospholipase D activities
